Organism: Fluviispira sanaruensis. Proteins placed by automatic annotation (unreviewed entries).

Other members. Genes: acpP (JCM31447_06450, A0A4P2VSF0)

Pathway: KDO(2)-lipid A biosynthesis (glycolipid biosynthesis) in Fluviispira sanaruensis.
